Organism: Carpinus fangiana
Source: MapMan bin assignment (PLAZA 5.0)

Genes assigned to this bin (1):
- Cfa006100

MapMan bin: RNA processing > pre-mRNA splicing > U6-associated LSm accessory ribonucleoprotein complex > component LSm2
Identifier: 16.2.3.2
Parent bin: RNA processing > pre-mRNA splicing > U6-associated LSm accessory ribonucleoprotein complex
